Organism: Cellulomonas carbonis T26. Proteins placed by automatic annotation (unreviewed entries).

Sub-pathway: 7,8-dihydroneopterin triphosphate from GTP
Step 1 of 1: GTP cyclohydrolase I (EC 3.5.4.16). Genes: folE (N868_06520, A0A0A0BJS1)
  GTP + H2O = 7,8-dihydroneopterin 3'-triphosphate + formate + H(+) [RHEA:17473]

Pathway: 7,8-dihydroneopterin triphosphate biosynthesis (cofactor biosynthesis) in Cellulomonas carbonis T26.
